Acylcarnitine (10Z,12E)-Tetradecadienoylcarnitine (SMP0124167, PW125623)

Organism: Homo sapiens
Category: Metabolic

Summary
(10Z,12E)-Tetradecadienoylcarnitine is an acylcarnitine. The general role of acylcarnitines is to transport acyl-groups, organic acids and fatty acids, from the cytoplasm into the mitochondria so that they can be broken down to produce energy. As part of this process, (10Z,12E)-tetradecadienoic acid is first transported into the cell via the long-chain fatty acid transport protein 1 (FATP1). Once inside the cell it undergoes a reaction to form an acyl-CoA derivative called (10Z,12E)-tetradecadienoyl-CoA. This reaction is facilitated by the long-chain fatty-acid CoA ligase 1 protein, which adds a CoA moiety to appropriate acyl groups. Many acyl-CoA groups will then further react with other zwitterionic compounds such as carnitine (to form acylcarnitines) and amino acids (to form acyl amides). The carnitine needed to form acylcarnitines inside the cell is transported into the cell by the organic cation/carnitine transporter 2. In forming an acylcarnitine derivative, (10Z,12E)-tetradecadienoyl-CoA reacts with L-carnitine to form (10Z,12E)-tetradecadienoylcarnitine. This reaction is catalyzed by carnitine O-palmitoyltransferase. This enzyme resides in the mitochondrial outer membrane. While this reaction takes place, the (10Z,12E)-tetradecadienoylcarnitine is moved into the mitochondrial intermembrane space. Following the reaction, the newly synthesized acylcarnitine is transported into the mitochondrial matrix by a mitochondrial carnitine/acylcarnitine carrier protein found in the mitochondrial inner membrane. Once in the matrix, (10Z,12E)-tetradecadienoylcarnitine can react with the carnitine O-palmitoyltransferase 2 enzyme found in the mitochondrial inner membrane to once again form (10Z,12E)-tetradecadienoyl-CoA and L-carnitine. (10Z,12E)-Tetradecadienoyl-CoA then enters into the mitochondrial beta-oxidation pathway to form aceytl-CoA. Acetyl-CoA can go on to enter the TCA cycle, or it can react with L-carnitine to form L-acetylcarnitine in a reaction catalyzed by Carnitine O-acetyltransferase. This reaction can occur in both directions, and L-acetylcarnitine and CoA can react to form acetyl-CoA and L-carnitine in certain circumstances. Finally, acetyl-CoA in the cytosol can be catalyzed by acetyl-CoA carboxylase 1 to form malonyl-CoA, which inhibits the action of carnitine O-palmitoyltransferase 1, thereby preventing (10Z,12E)-tetradecadienoylcarnitine from forming and thereby preventing it from being transported into the mitochondria.

Reactions among these elements
1. Malonyl-CoA => Acetyl-CoA + Carbon dioxide; catalysed by Malonyl-CoA decarboxylase, mitochondrial (MLYCD)
2. Acetyl-CoA + L-Carnitine <=> L-Acetylcarnitine + Coenzyme A; catalysed by Carnitine O-acetyltransferase (CRAT)
3. L-Acetylcarnitine + L-Carnitine => Acetyl-CoA + Coenzyme A; catalysed by Carnitine O-acetyltransferase (CRAT)
4. Acetyl-CoA => Malonyl-CoA; catalysed by Acetyl-CoA carboxylase 1 (ACACA)

Proteins
Carnitine O-palmitoyltransferase 1, liver isoform (CPT1A, P50416); Long-chain fatty acid transport protein 1 (SLC27A1, Q6PCB7); Mitochondrial carnitine/acylcarnitine carrier protein (SLC25A20, O43772); Long-chain-fatty-acid--CoA ligase 1 (ACSL1, P33121); Acetyl-CoA carboxylase 1 (ACACA, Q13085); Malonyl-CoA decarboxylase, mitochondrial (MLYCD, O95822); Carnitine O-palmitoyltransferase 2, mitochondrial (CPT2, P23786); Carnitine O-acetyltransferase (CRAT, P43155); Transporter

Genes in the diagram
SLC22A5

Compounds and other labels in the diagram
Acetyl-CoA; Adenosine monophosphate; Adenosine triphosphate; Biotin; Carbon dioxide; Coenzyme A; Fatty Acids; L-Acetylcarnitine; L-Carnitine; Magnesium; Malonyl-CoA; Manganese; Pyrophosphate

References
PMID 1607358, PMID 8584017, PMID 14702039, PMID 12189492, PMID 7892212